Pathway: Integrated stress response (ISR) signaling pathway - Australozyma saopauloensis
KEGG pathway asau04156
Organism: Australozyma saopauloensis (Eukaryotes > Fungi > Ascomycetes > Pichiomycetes)
Genes are placed on KEGG's reference pathway by orthology. The organism may not use every step.
Class: Cellular Processes > Cell growth and death

Genes
SUI2 (88171107): translation initiation factor 2 subunit 1 [K03237]
SUI3 (88172560): translation initiation factor 2 subunit 2 [K03238]
GCN3 (88171857): translation initiation factor eIF-2B subunit alpha [K03239]
GCD6 (88174236): translation initiation factor eIF-2B subunit epsilon [K03240]
GCD1 (88174831): translation initiation factor eIF-2B subunit gamma [K03241]
GCD11 (88174052): translation initiation factor 2 subunit 3 [K03242]
GCD2 (88174220): translation initiation factor eIF-2B subunit delta [K03680]
GCD7 (88171949): translation initiation factor eIF-2B subunit beta [K03754]
SSC1 (88171098): molecular chaperone DnaK [K04043]
PUMCH_001884 (88172949): molecular chaperone DnaK [K04043]
HSP60 (88172661): chaperonin GroEL [K04077; EC 5.6.1.7]
HSP90 (88172557): molecular chaperone HtpG [K04079]
SAL6 (88173885): serine/threonine-protein phosphatase PP1 catalytic subunit [K06269; EC 3.1.3.16]
GLC7 (88174032): serine/threonine-protein phosphatase PP1 catalytic subunit [K06269; EC 3.1.3.16]
PPZ1 (88176158): serine/threonine-protein phosphatase PP1 catalytic subunit [K06269; EC 3.1.3.16]
TOR1 (88173975): serine/threonine-protein kinase mTOR [K07203; EC 2.7.11.1]
KOG1 (88173815): regulatory associated protein of mTOR [K07204]
PUMCH_003992 (88175055): glutathione-specific gamma-glutamylcyclotransferase [K07232; EC 4.3.2.7]
PUMCH_004317 (88175378): target of rapamycin complex subunit LST8 [K08266]
PIM1 (88172975): ATP-dependent Lon protease [K08675; EC 3.4.21.53]
KAR2 (88173071): endoplasmic reticulum chaperone BiP [K09490; EC 5.6.1.10]
PUMCH_002081 (88173146): telomere length regulation protein [K11137]
GCN2 (88172135): eukaryotic translation initiation factor 2-alpha kinase 4 [K16196; EC 2.7.11.1]
PUMCH_003335 (88174399): TELO2-interacting protein 1 [K20403]
PUMCH_001194 (88172260): coiled-coil-helix-coiled-coil-helix domain-containing protein 2 [K22758]
PUMCH_003397 (88174461): metalloendopeptidase OMA1, mitochondrial [K23010; EC 3.4.24.-]
